# Amino acid metabolism > biosynthesis > serine family > serine racemization > serine racemase

Organism: Galdieria sulphuraria
Source: MapMan bin assignment (Mercator4 X4, Ensembl Plants 39)

Genes assigned to this bin (1):
- Gasu_07970 (serine racemase)

Identifier: 4.1.4.4.1
Parent bin: Amino acid metabolism > biosynthesis > serine family > serine racemization
